8-amino-7-oxononanoate biosynthesis I in Enterocloster clostridioformis
Subsystem of YL32 (AGStecher/OMM12-Resource), a genome-scale metabolic model of Enterocloster clostridioformis. It holds 56 reactions and 7 genes.

1. Dodecanoyl-[acyl-carrier protein]:malonyl-CoA C-acyltransferase(decarboxylating, oxoacyl- and enoyl-reducing), EC 1.3.1.9
   H+ + NADH + (2E)-Dodecenoyl-[acp] → NAD + Dodecanoyl-ACP  (cytosol)
   Genes: QQQ98171_1 or QQQ99480_1 or QQR01172_1
   KEGG R04724; MetaNetX MNXR109080

2. dodecanoyl-[acyl-carrier-protein]:malonyl-[acyl-carrier-protein] C-acyltransferase (decarboxylating), EC 2.3.1.179, 2.3.1.41
   H+ + Dodecanoyl-ACP + Malonyl-acyl-carrierprotein- → CO2 + 3-oxotetradecanoyl-acp + ACP  (cytosol)
   Genes: QQQ98174_1 or QQQ99480_1 or QQR01172_1 or QQR04041_1
   KEGG R04726; MetaNetX MNXR109082

3. (3R)-3-Hydroxytetradecanoyl-[acyl-carrier-protein]:NADP+ oxidoreductase, EC 1.1.1.100
   NADP + HMA ⇌ H+ + NADPH + 3-oxotetradecanoyl-acp  (cytosol)
   Genes: QQQ98173_1 or QQQ99480_1 or QQR01172_1
   KEGG R04566; MetaNetX MNXR94944

4. (3R)-3-Hydroxybutanoyl-[acyl-carrier-protein] hydro-lyase, EC 4.2.1.59, 4.2.1.58, 4.2.1.60, 4.2.1.61
   (R)-3-Hydroxybutanoyl-[acyl-carrier protein] → H2O + But-2-enoyl-[acyl-carrier protein]  (cytosol)
   Genes: QQQ98176_1
   KEGG R04428; MetaNetX MNXR94886

5. Butyryl-[acyl-carrier protein]:malonyl-CoA C-acyltransferase(decarboxylating, oxoacyl- and enoyl-reducing), EC 1.3.1.9
   H+ + NADH + But-2-enoyl-[acyl-carrier protein] → NAD + Butyryl-ACP  (cytosol)
   Genes: QQQ98171_1 or QQQ99480_1 or QQR01172_1
   KEGG R04429; MetaNetX MNXR108883

6. butyryl-[acyl-carrier protein]:malonyl-[acyl-carrier-protein] C-acyltransferase (decarboxylating), EC 2.3.1.179, 2.3.1.41
   H+ + Butyryl-ACP + Malonyl-acyl-carrierprotein- → CO2 + 3-Oxohexanoyl-[acp] + ACP  (cytosol)
   Genes: QQQ98174_1 or QQQ99480_1 or QQR01172_1 or QQR04041_1
   KEGG R04952; MetaNetX MNXR109245

7. (3R)-3-Hydroxyhexanoyl-[acyl-carrier-protein]:NADP+ oxidoreductase, EC 1.1.1.100
   NADP + D-3-Hydroxyhexanoyl-[acp] ⇌ H+ + NADPH + 3-Oxohexanoyl-[acp]  (cytosol)
   Genes: QQQ98173_1 or QQQ99480_1 or QQR01172_1
   KEGG R04953; MetaNetX MNXR94952

8. 3-hydroxyacyl-[acyl-carrier-protein] dehydratase (n-C4:0), EC 4.2.1.59, 4.2.1.58, 4.2.1.60, 4.2.1.61
   (R)-3-Hydroxyacyl-[acyl-carrier protein] ⇌ H2O + But-2-enoyl-[acyl-carrier protein]  (cytosol)
   Genes: QQQ98176_1

9. (3R)-3-Hydroxybutanoyl-[acyl-carrier-protein] hydro-lyase, EC 2.3.1.86
   D-3-Hydroxyhexanoyl-[acp] ⇌ H2O + (2E)-Hexenoyl-[acp]  (cytosol)
   Genes: QQQ98176_1 or QQQ99480_1 or QQR01172_1
   KEGG R04954; MetaNetX MNXR94887

10. Hexanoyl-[acyl-carrier protein]:malonyl-CoA C-acyltransferase(decarboxylating, oxoacyl- and enoyl-reducing), EC 1.3.1.9
   H+ + NADH + (2E)-Hexenoyl-[acp] → NAD + Hexanoyl-ACP  (cytosol)
   Genes: QQQ98171_1 or QQQ99480_1 or QQR01172_1
   KEGG R04955; MetaNetX MNXR109246

11. hexanoyl-[acyl-carrier protein]:malonyl-[acyl-carrier-protein] C-acyltransferase (decarboxylating), EC 2.3.1.179, 2.3.1.41
   H+ + Hexanoyl-ACP + Malonyl-acyl-carrierprotein- → CO2 + 3-oxooctanoyl-acp + ACP  (cytosol)
   Genes: QQQ98174_1 or QQQ99480_1 or QQR01172_1 or QQR04041_1
   KEGG R04957; MetaNetX MNXR109248

12. (3R)-3-Hydroxyoctanoyl-[acyl-carrier-protein]:NADP+ oxidoreductase, EC 1.1.1.100
   NADP + (R)-3-Hydroxyoctanoyl-[acyl-carrier protein] ⇌ H+ + NADPH + 3-oxooctanoyl-acp  (cytosol)
   Genes: QQQ98173_1 or QQQ99480_1 or QQR01172_1
   KEGG R04536; MetaNetX MNXR94953

13. (3R)-3-Hydroxypalmitoyl-[acyl-carrier-protein] hydro-lyase, EC 2.3.1.86
   R-3-hydroxypalmitoyl-acyl-carrierprotein- ⇌ H2O + (2E)-Hexadecenoyl-[acp]  (cytosol)
   Genes: QQQ98176_1 or QQQ99480_1 or QQR01172_1
   KEGG R04544; MetaNetX MNXR94881

14. Hexadecanoyl-[acyl-carrier protein]:malonyl-CoA C-acyltransferase(decarboxylating, oxoacyl- and enoyl-reducing), EC 1.3.1.9
   H+ + NADH + (2E)-Hexadecenoyl-[acp] → NAD + hexadecanoyl-acp  (cytosol)
   Genes: QQQ98171_1 or QQQ99480_1 or QQR01172_1
   KEGG R04969; MetaNetX MNXR109258

15. trans hexadecenoyl-[acp] reductase, EC 1.3.1.9
   H+ + NADH + (2E)-Hexadecenoyl-[acp] → NAD + Palmitoyl-ACP  (cytosol)
   Genes: QQQ98171_1

16. 3-oxoacyl-[acyl-carrier-protein] synthase (n-C18:0), EC 2.3.1.179, 2.3.1.41
   H+ + Malonyl-acyl-carrierprotein- + Palmitoyl-ACP → CO2 + ACP + 3-Oxooctadecanoyl-[acyl-carrier protein]  (cytosol)
   Genes: QQQ98174_1

17. 3-oxoacyl-[acyl-carrier-protein] reductase (n-C18:0), EC 1.1.1.100
   H+ + NADPH + 3-Oxooctadecanoyl-[acyl-carrier protein] ⇌ NADP + R-3-Hydroxyoctadecanoyl-acyl-carrierprotein-  (cytosol)
   Genes: QQQ98173_1

18. 3-hydroxyacyl-[acyl-carrier-protein] dehydratase (n-C18:0), EC 4.2.1.59, 4.2.1.58, 4.2.1.60, 4.2.1.61
   R-3-Hydroxyoctadecanoyl-acyl-carrierprotein- → H2O + trans-octadec-2-enoyl-[acyl-carrier protein]  (cytosol)
   Genes: QQQ98176_1
   KEGG R07764; MetaNetX MNXR94883

19. (3R)-3-Hydroxybutanoyl-[acyl-carrier-protein] hydro-lyase, EC 2.3.1.86
   (R)-3-Hydroxyoctanoyl-[acyl-carrier protein] → H2O + (2E)-Octenoyl-[acp]  (cytosol)
   Genes: QQQ98176_1 or QQQ99480_1 or QQR01172_1
   KEGG R04537; MetaNetX MNXR94888

20. Octanoyl-[acyl-carrier protein]:malonyl-CoA C-acyltransferase(decarboxylating, oxoacyl- and enoyl-reducing), EC 1.3.1.9
   H+ + NADH + (2E)-Octenoyl-[acp] → NAD + Octanoyl-ACP  (cytosol)
   Genes: QQQ98171_1 or QQQ99480_1 or QQR01172_1
   KEGG R04958; MetaNetX MNXR109249

21. Octanoyl-[acyl-carrier protein]:malonyl-[acyl-carrier-protein] C-acyltransferase (decarboxylating), EC 2.3.1.179, 2.3.1.41
   H+ + Octanoyl-ACP + Malonyl-acyl-carrierprotein- → CO2 + 3-oxodecanoyl-acp + ACP  (cytosol)
   Genes: QQQ98174_1 or QQQ99480_1 or QQR01172_1 or QQR04041_1
   KEGG R04960; MetaNetX MNXR109251

22. (3R)-3-Hydroxydecanoyl-[acyl-carrier-protein]:NADP+ oxidoreductase, EC 1.1.1.100
   H+ + NADPH + 3-oxodecanoyl-acp → NADP + (R)-3-Hydroxydecanoyl-[acyl-carrier protein]  (cytosol)
   Genes: QQQ98173_1 or QQQ99480_1 or QQR01172_1
   KEGG R04534; MetaNetX MNXR94941

23. (3R)-3-Hydroxybutanoyl-[acyl-carrier-protein] hydro-lyase, EC 2.3.1.86
   (R)-3-Hydroxydecanoyl-[acyl-carrier protein] ⇌ H2O + (2E)-Decenoyl-[acp]  (cytosol)
   Genes: QQQ98176_1 or QQQ99480_1 or QQR01172_1
   KEGG R04535; MetaNetX MNXR94876

24. Decanoyl-[acyl-carrier protein]:malonyl-CoA C-acyltransferase(decarboxylating, oxoacyl- and enoyl-reducing), EC 1.3.1.9
   H+ + NADH + (2E)-Decenoyl-[acp] → NAD + Decanoyl-ACP  (cytosol)
   Genes: QQQ98171_1 or QQQ99480_1 or QQR01172_1
   KEGG R04961; MetaNetX MNXR109252

25. Decanoyl-[acyl-carrier protein]:malonyl-[acyl-carrier-protein] C-acyltransferase (decarboxylating), EC 2.3.1.179, 2.3.1.41
   H+ + Decanoyl-ACP + Malonyl-acyl-carrierprotein- → CO2 + 3-oxododecanoyl-acp + ACP  (cytosol)
   Genes: QQQ98174_1 or QQQ99480_1 or QQR01172_1 or QQR04041_1
   KEGG R04963; MetaNetX MNXR109254

26. (3R)-3-Hydroxydodecanoyl-[acyl-carrier-protein]:NADP+ oxidoreductase, EC 1.1.1.100
   NADP + D-3-Hydroxydodecanoyl-[acp] ⇌ H+ + NADPH + 3-oxododecanoyl-acp  (cytosol)
   Genes: QQQ98173_1 or QQQ99480_1 or QQR01172_1
   KEGG R04964; MetaNetX MNXR94942

27. (3R)-3-Hydroxypalmitoyl-[acyl-carrier-protein] hydro-lyase, EC 2.3.1.86
   HMA ⇌ H2O + (2E)-Tetradecenoyl-[acp]  (cytosol)
   Genes: QQQ98176_1 or QQQ99480_1 or QQR01172_1
   KEGG R04568; MetaNetX MNXR94879

28. Tetradecanoyl-[acyl-carrier protein]:malonyl-CoA C-acyltransferase(decarboxylating, oxoacyl- and enoyl-reducing), EC 1.3.1.9
   H+ + NADH + (2E)-Tetradecenoyl-[acp] → NAD + Myristoyl-ACP  (cytosol)
   Genes: QQQ98171_1 or QQQ99480_1 or QQR01172_1
   KEGG R04966; MetaNetX MNXR109255

29. Tetradecanoyl-[acyl-carrier protein]:malonyl-[acyl-carrier-protein] C-acyltransferase (decarboxylating), EC 2.3.1.179, 2.3.1.41
   H+ + Myristoyl-ACP + Malonyl-acyl-carrierprotein- → CO2 + 3-oxohexadecanoyl-acp + ACP  (cytosol)
   Genes: QQQ98174_1 or QQQ99480_1 or QQR01172_1 or QQR04041_1
   KEGG R04968; MetaNetX MNXR109257

30. (3R)-3-Hydroxypalmitoyl-[acyl-carrier-protein]:NADP+ oxidoreductase, EC 1.1.1.100
   NADP + R-3-hydroxypalmitoyl-acyl-carrierprotein- ⇌ H+ + NADPH + 3-oxohexadecanoyl-acp  (cytosol)
   Genes: QQQ98173_1 or QQQ99480_1 or QQR01172_1
   KEGG R04543; MetaNetX MNXR94946

31. (3R)-3-Hydroxybutanoyl-[acyl-carrier protein]:NADP+ oxidoreductase, EC 1.1.1.100
   NADP + (R)-3-Hydroxybutanoyl-[acyl-carrier protein] ⇌ H+ + NADPH + Acetoacetyl-ACP  (cytosol)
   Genes: QQQ98173_1 or QQQ99480_1 or QQR01172_1
   KEGG R04533; MetaNetX MNXR94951

32. Acyl-[acyl-carrier-protein]:malonyl-[acyl-carrier-protein] C-acyltransferase (decarboxylating), EC 2.3.1.179, 2.3.1.41
   H+ + Malonyl-acyl-carrierprotein- + Acetyl-ACP → CO2 + Acetoacetyl-ACP + ACP  (cytosol)
   Genes: QQQ98174_1 or QQQ99480_1 or QQR01172_1 or QQR04041_1
   KEGG R04355; MetaNetX MNXR100912

33. acyl-[acyl-carrier-protein]:NAD+ oxidoreductase, EC 1.3.1.9
   H+ + NADH + trans-2,3-Dehydroacyl-[acyl-carrier protein] → NAD + Acyl-[acyl-carrier protein]  (cytosol)
   Genes: QQQ98171_1
   KEGG R01403; MetaNetX MNXR106970

34. (3R)-3-Hydroxypalmitoyl-[acyl-carrier protein] hydro-lyase, EC 4.2.1.59, 4.2.1.58, 4.2.1.60, 4.2.1.61
   R-3-hydroxypalmitoyl-acyl-carrierprotein- ⇌ H2O + 2-Hexadecenoyl-[acyl-carrier protein]  (cytosol)
   Genes: QQQ98176_1

35. rxn07579, EC 1.3.1.9
   H+ + NADH + (2E)-Octadecenoyl-[acp] → NAD + Stearoyl-[acyl-carrier protein]  (cytosol)
   Genes: QQQ98171_1
   KEGG R07765; MetaNetX MNXR111353

36. 3-oxoacyl-[acyl-carrier-protein] synthase (n-C12:1), EC 2.3.1.179, 2.3.1.41
   H+ + Malonyl-acyl-carrierprotein- + cis-dec-3-enoyl-[acyl-carrier protein] → CO2 + ACP + 3-oxo-cis-dodec-5-enoyl-[acyl-carrier protein]  (cytosol)
   Genes: QQQ98174_1

37. 3-oxoacyl-[acyl-carrier-protein] reductase (n-C12:1), EC 1.1.1.100
   H+ + NADPH + 3-oxo-cis-dodec-5-enoyl-[acyl-carrier protein] ⇌ NADP + (R)-3-hydroxy-cis-dodec-5-enoyl-[acyl-carrier protein]  (cytosol)
   Genes: QQQ98173_1

38. 3-hydroxyacyl-[acyl-carrier-protein] dehydratase (n-C12:1), EC 4.2.1.59, 4.2.1.58, 4.2.1.60, 4.2.1.61
   (R)-3-hydroxy-cis-dodec-5-enoyl-[acyl-carrier protein] → H2O + trans-3-cis-5-dodecenoyl-[acyl-carrier protein]  (cytosol)
   Genes: QQQ98176_1

39. enoyl-[acyl-carrier-protein] reductase (NADH) (n-C12:1), EC 1.3.1.9
   H+ + NADH + trans-3-cis-5-dodecenoyl-[acyl-carrier protein] ⇌ NAD + cis-dodec-5-enoyl-[acyl-carrier protein]  (cytosol)
   Genes: QQQ98171_1

40. 3-oxoacyl-[acyl-carrier-protein] synthase (n-C14:1), EC 2.3.1.179, 2.3.1.41
   H+ + Malonyl-acyl-carrierprotein- + cis-dodec-5-enoyl-[acyl-carrier protein] → CO2 + ACP + 3-oxo-cis-myristol-7-eoyl-[acyl-carrier protein]  (cytosol)
   Genes: QQQ98174_1

41. 3-oxoacyl-[acyl-carrier-protein] reductase (n-C14:1), EC 1.1.1.100
   H+ + NADPH + 3-oxo-cis-myristol-7-eoyl-[acyl-carrier protein] ⇌ NADP + (R)-3-hydroxy-cis-myristol-7-eoyl-[acyl-carrier protein]  (cytosol)
   Genes: QQQ98173_1

42. 3-hydroxyacyl-[acyl-carrier-protein] dehydratase (n-C14:1), EC 4.2.1.59, 4.2.1.58, 4.2.1.60, 4.2.1.61
   (R)-3-hydroxy-cis-myristol-7-eoyl-[acyl-carrier protein] → H2O + trans-3-cis-7-myristoleoyl-[acyl-carrier protein]  (cytosol)
   Genes: QQQ98176_1

43. enoyl-[acyl-carrier-protein] reductase (NADH) (n-C14:1), EC 1.3.1.9
   H+ + NADH + trans-3-cis-7-myristoleoyl-[acyl-carrier protein] ⇌ NAD + Tetradecenoyl-ACP  (cytosol)
   Genes: QQQ98171_1

44. 3-oxoacyl-[acyl-carrier-protein] synthase (n-C16:1), EC 2.3.1.179, 2.3.1.41
   H+ + Malonyl-acyl-carrierprotein- + Tetradecenoyl-ACP → CO2 + ACP + 3-oxo-cis-palm-9-eoyl-[acyl-carrier protein]  (cytosol)
   Genes: QQQ98174_1

45. 3-oxoacyl-[acyl-carrier-protein] reductase (n-C16:1), EC 1.1.1.100
   H+ + NADPH + 3-oxo-cis-palm-9-eoyl-[acyl-carrier protein] ⇌ NADP + (R)-3-hydroxy-cis-palm-9-eoyl-[acyl-carrier protein]  (cytosol)
   Genes: QQQ98173_1

46. 3-hydroxyacyl-[acyl-carrier-protein] dehydratase (n-C16:1), EC 4.2.1.59, 4.2.1.58, 4.2.1.60, 4.2.1.61
   (R)-3-hydroxy-cis-palm-9-eoyl-[acyl-carrier protein] → H2O + trans-3-cis-9-palmitoleoyl-[acyl-carrier protein]  (cytosol)
   Genes: QQQ98176_1

47. enoyl-[acyl-carrier-protein] reductase (NADH) (n-C16:1), EC 1.3.1.9
   H+ + NADH + trans-3-cis-9-palmitoleoyl-[acyl-carrier protein] ⇌ NAD + Hexadecenoyl-ACP  (cytosol)
   Genes: QQQ98171_1

48. 3-oxoacyl-[acyl-carrier-protein] synthase (n-C18:1), EC 2.3.1.179, 2.3.1.41
   H+ + Malonyl-acyl-carrierprotein- + Hexadecenoyl-ACP → CO2 + ACP + 3-oxo-cis-vacc-11-enoyl-[acyl-carrier protein]  (cytosol)
   Genes: QQQ98174_1

49. 3-oxoacyl-[acyl-carrier-protein] reductase (n-C18:1), EC 1.1.1.100
   H+ + NADPH + 3-oxo-cis-vacc-11-enoyl-[acyl-carrier protein] ⇌ NADP + (R)-3-hydroxy-cis-vacc-11-enoyl-[acyl-carrier protein]  (cytosol)
   Genes: QQQ98173_1

50. 3-hydroxyacyl-[acyl-carrier-protein] dehydratase (n-C18:1), EC 4.2.1.59, 4.2.1.58, 4.2.1.60, 4.2.1.61
   (R)-3-hydroxy-cis-vacc-11-enoyl-[acyl-carrier protein] → H2O + trans-3-cis-11-vacceoyl-[acyl-carrier protein]  (cytosol)
   Genes: QQQ98176_1

51. enoyl-[acyl-carrier-protein] reductase (NADH) (n-C18:1), EC 1.3.1.9
   H+ + NADH + trans-3-cis-11-vacceoyl-[acyl-carrier protein] ⇌ NAD + Octadecenoyl-ACP  (cytosol)
   Genes: QQQ98171_1

52. b-ketoacyl synthetase (Iso-C14:0), EC 2.3.1.179, 2.3.1.41
   12 H+ + 8 NADPH + 4 Malonyl-acyl-carrierprotein- + Iso-C6:0 ACP → 4 H2O + 4 CO2 + 8 NADP + 4 ACP + Iso-C14:0 ACP  (cytosol)
   Genes: QQQ98174_1

53. b-ketoacyl synthetase (Iso-C15:0), EC 2.3.1.179, 2.3.1.41
   12 H+ + 8 NADPH + 4 Malonyl-acyl-carrierprotein- + Iso-C7:0 ACP → 4 H2O + 4 CO2 + 8 NADP + 4 ACP + iso-C15:0 ACP  (cytosol)
   Genes: QQQ98174_1

54. b-ketoacyl synthetase (C15:0), EC 2.3.1.179, 2.3.1.41
   15 H+ + 10 NADPH + 5 Malonyl-acyl-carrierprotein- + Fatty Acid (n-C5:0 ACP) → 5 H2O + 5 CO2 + 10 NADP + 5 ACP + pentadecanoyl-ACP (n-C15:0ACP)  (cytosol)
   Genes: QQQ98174_1

55. b-ketoacyl synthetase (Iso-C16:0), EC 2.3.1.179, 2.3.1.41
   15 H+ + 10 NADPH + 5 Malonyl-acyl-carrierprotein- + Iso-C6:0 ACP → 5 H2O + 5 CO2 + 10 NADP + 5 ACP + Iso-C16:0 ACP  (cytosol)
   Genes: QQQ98174_1

56. b-ketoacyl synthetase (C17:0), EC 2.3.1.179, 2.3.1.41
   18 H+ + 12 NADPH + 6 Malonyl-acyl-carrierprotein- + Fatty Acid (n-C5:0 ACP) → 6 H2O + 6 CO2 + 12 NADP + 6 ACP + heptadecanoyl-ACP (n-C17:0ACP)  (cytosol)
   Genes: QQQ98174_1

Genes: QQQ98171_1, QQQ99480_1, QQR01172_1, QQQ98176_1, QQQ98173_1, QQQ98174_1, QQR04041_1